Candida_intermedia (sint-GEM): genome-scale metabolic model of Sungouiella intermedia

The model has 3991 reactions, 2762 metabolites and 1044 genes. Metabolites by compartment: cytoplasm 927, mitochondrion 312, extracellular 267, endoplasmic reticulum membrane 238, lipid particle 145, mitochondrial membrane 145, endoplasmic reticulum 132, peroxisome 124, cell envelope 121, vacuolar membrane 86, nucleus 80, Golgi membrane 71, Golgi 61, vacuole 53.

Subsystems (reactions, genes):
- Reactions with no subsystem: 1941, 396
- Biosynthesis of secondary metabolites: 587, 231
- Glycerophospholipid metabolism: 568, 34
- Glycerolipid metabolism: 327, 19
- Biosynthesis of antibiotics: 272, 166
- Exchange and demand reactions: 247, 0
- Phosphatidylinositol signaling system: 216, 18
- Inositol phosphate metabolism: 200, 18
- Biosynthesis of amino acids: 135, 95
- Steroid biosynthesis: 113, 22
- Fatty acid metabolism: 101, 17
- Carbon metabolism: 97, 73
- Peroxisome: 91, 16
- Fatty acid degradation: 89, 9
- Purine metabolism: 78, 48
- Biosynthesis of unsaturated fatty acids: 77, 10
- Sphingolipid metabolism: 76, 9
- Gluconeogenesis: 70, 35
- Glycolysis: 70, 35
- Pyrimidine metabolism: 54, 25
- 2-Oxocarboxylic acid metabolism: 52, 27
- Cysteine and methionine metabolism: 49, 32
- Valine, leucine and isoleucine degradation: 48, 12
- Glycine, serine and threonine metabolism: 46, 29
- Pyruvate metabolism: 45, 26
- Fatty acid elongation: 39, 7
- Aminoacyl-tRNA biosynthesis: 36, 35
- Terpenoid backbone biosynthesis: 35, 13
- Tyrosine metabolism: 33, 13
- Arginine and proline metabolism: 32, 16
- Fatty acid biosynthesis: 32, 7
- Phenylalanine, tyrosine and tryptophan biosynthesis: 31, 19
- Alanine, aspartate and glutamate metabolism: 30, 22
- Autophagy - yeast: 30, 8
- MAPK signaling pathway - yeast: 29, 9
- Glyoxylate and dicarboxylate metabolism: 29, 18
- Citrate cycle (TCA cycle): 29, 22
- Nicotinate and nicotinamide metabolism: 26, 21
- One carbon pool by folate: 26, 17
- Endocytosis: 24, 2
- Pantothenate and CoA biosynthesis: 23, 16
- Tryptophan metabolism: 23, 16
- Arginine biosynthesis: 22, 15
- Valine, leucine and isoleucine biosynthesis: 21, 9
- Propanoate metabolism: 21, 15
- Amino sugar and nucleotide sugar metabolism: 21, 20
- Pentose phosphate pathway: 20, 18
- Glutathione metabolism: 20, 17
- Starch and sucrose metabolism: 19, 26
- Histidine metabolism: 19, 10
- Phenylalanine metabolism: 19, 11
- beta-Alanine metabolism: 18, 9
- Fructose and mannose metabolism: 18, 16
- Phosphonate and phosphinate metabolism: 18, 3
- Phagosome: 18, 16
- Lysine biosynthesis: 16, 14
- Mitophagy - yeast: 16, 1
- AGE-RAGE signaling pathway in diabetic complications: 16, 1
- Lysine degradation: 15, 11
- Porphyrin and chlorophyll metabolism: 14, 13
- Pentose and glucuronate interconversions: 14, 8
- Galactose metabolism: 14, 13
- Riboflavin metabolism: 12, 9
- Folate biosynthesis: 12, 8
- Sulfur metabolism: 12, 10
- Oxidative phosphorylation: 11, 23
- Biotin metabolism: 11, 8
- Thiamine metabolism: 11, 7
- Butanoate metabolism: 10, 8
- Ubiquinone and other terpenoid-quinone biosynthesis: 10, 11
- Selenocompound metabolism: 10, 9
- ABC transporters: 10, 2
- Vitamin B6 metabolism: 8, 4
- Autophagy - other: 8, 2
- Glycosylphosphatidylinositol (GPI)-anchor biosynthesis: 6, 8
- Meiosis - yeast: 5, 4
- Synthesis and degradation of ketone bodies: 4, 2
- Longevity regulating pathway - multiple species: 4, 6
- Nitrogen metabolism: 4, 4
- Monobactam biosynthesis: 3, 3
- N-Glycan biosynthesis: 3, 3
- RNA degradation: 3, 3
- Taurine and hypotaurine metabolism: 3, 3
- C5-Branched dibasic acid metabolism: 2, 2
- Atrazine degradation: 2, 1
- Various types of N-glycan biosynthesis: 2, 5
- Other types of O-glycan biosynthesis: 2, 7
- Carbapenem biosynthesis: 2, 2
- Cell cycle - yeast: 1, 1
- Mannose type O-glycan biosynthesis: 1, 3
- Sulfur relay system: 1, 2
- Sesquiterpenoid and triterpenoid biosynthesis: 1, 1

Biomass reaction biomass pseudoreaction: 55.3 ATP + 55.3 H2O + lipid + protein + carbohydrate + RNA + DNA + cofactor + ion => 55.3 ADP + biomass + 55.3 H+ + 55.3 phosphate